Organism: Digitaria exilis
Source: MapMan bin assignment (PLAZA 5.0)

Genes assigned to this bin (15):
Dexi2B01G0002710, Dexi3A01G0009310, Dexi3A01G0012490, Dexi3B01G0009420, Dexi3B01G0012660, Dexi4A01G0001450, Dexi4B01G0001600, Dexi5A01G0004890, Dexi5A01G0011090, Dexi5B01G0006350, Dexi5B01G0011370, Dexi9A01G0007980, Dexi9A01G0036740, Dexi9B01G0007550, Dexi9B01G0035400

MapMan bin: Protein modification > phosphorylation > TKL protein kinase superfamily > protein kinase (CrlRLK1)
Identifier: 18.4.1.16
Parent bin: Protein modification > phosphorylation > TKL protein kinase superfamily
